D-Amino acid metabolism - Nocardiopsis alba
KEGG pathway nal00470
Organism: Nocardiopsis alba (Prokaryotes > Bacteria > Actinomycetota > Nocardiopsis)
Projected from a reference pathway through KEGG orthologs, so not all of it need apply to this organism.
Class: Metabolism > Metabolism of other amino acids

## Reactions
- D-Arginine => D-Ornithine. D-Arginine + H2O <=> D-Ornithine + Urea (R02458, EC 3.5.3.10). Catalysed by guanidinobutyrase / D-arginase: speB (B005_4580).
- L-Alanine <=> D-Alanine (R00401, EC 5.1.1.1). Catalysed by alanine racemase: alr (B005_1207).
- D-Alanine => D-Alanyl-D-alanine. ATP + 2 D-Alanine <=> ADP + Orthophosphate + D-Alanyl-D-alanine (R01150, EC 6.3.2.4). Catalysed by D-alanine-D-alanine ligase: ddl (B005_3035), B005_4589.
- D-Glutamine => D-Glutamate. D-Glutamine + H2O <=> D-Glutamate + Ammonia (R01579, EC 3.5.1.2). Catalysed by glutaminase: B005_4891, B005_2429; phosphoribosylformylglycinamidine synthase subunit PurQ / glutaminase: purQ (B005_1719).
- D-Glutamate => UDP-N-acetylmuramoyl-L-alanyl-D-glutamate. ATP + UDP-N-acetylmuramoyl-L-alanine + D-Glutamate <=> ADP + Orthophosphate + UDP-N-acetylmuramoyl-L-alanyl-D-glutamate (R02783, EC 6.3.2.9). Catalysed by UDP-N-acetylmuramoylalanine--D-glutamate ligase: murD (B005_3796).
- N-Acetyl-D-glutamate <=> N-Acetyl-L-glutamate (R13097, EC 5.1.1.25). Catalysed by L-Ala-D/L-Glu epimerase / N-acetyl-D-glutamate racemase: B005_2514.
- L-Glutamate <=> D-Glutamate (R00260, EC 5.1.1.3). Catalysed by glutamate racemase: B005_0428.
- D-Phenylalanine => Phenylpyruvate. D-Phenylalanine + H2O + Quinone <=> Phenylpyruvate + Ammonia + Hydroquinone (R01374, EC 1.4.5.1). Catalysed by D-amino-acid dehydrogenase: B005_1568.
- LL-2,6-Diaminoheptanedioate <=> meso-2,6-Diaminoheptanedioate (R02735, EC 5.1.1.7). Catalysed by diaminopimelate epimerase: dapF (B005_3576).
- meso-2,6-Diaminoheptanedioate => L-Lysine. meso-2,6-Diaminoheptanedioate <=> L-Lysine + CO2 (R00451, EC 4.1.1.20). Catalysed by diaminopimelate decarboxylase: lysA (B005_3190).

## Compounds on the reference map, across all species
Pyruvate; L-Glutamate; 2-Oxoglutarate; Oxaloacetate; Glycine; L-Alanine; L-Lysine; L-Aspartate; L-Arginine; L-Glutamine; L-Serine; L-Methionine; L-Ornithine; L-Phenylalanine; Acetaldehyde; L-Cysteine; D-Alanine; Putrescine; L-Histidine; L-Proline; Phenylpyruvate; L-Threonine; D-Glutamate; D-Aspartate; 5-Aminopentanoate; 2,5-Dioxopentanoate; D-Ornithine; N-Acetyl-L-glutamate; LL-2,6-Diaminoheptanedioate; meso-2,6-Diaminoheptanedioate; UDP-N-acetylmuramoyl-L-alanyl-D-glutamate; D-Lysine; D-Serine; D-Proline; D-Arginine; D-Cysteine; D-Glutamine; D-Threonine; D-Methionine; D-Alanyl-D-alanine; 5-Amino-2-oxopentanoic acid; Hydroxyproline; 4-Methylthio-2-oxobutanoic acid; Bacitracin; Cadaverine; D-Lombricine; 5-Oxo-D-proline; D-Phenylalanine; N-Phospho-D-lombricine; 6-Amino-2-oxohexanoate; 2-Amino-4-oxopentanoic acid; cis-4-Hydroxy-D-proline; 1-Pyrroline-2-carboxylate; 5-Guanidino-2-oxopentanoate; 5-D-Glutamyl-D-glutamyl-peptide; (2R,4S)-2,4-Diaminopentanoate; O-D-Alanyl-poly(ribitol phosphate); 1-Pyrroline-4-hydroxy-2-carboxylate; D-Alanyl-alanyl-poly(glycerolphosphate); (2R,5S)-2,5-Diaminohexanoate; N-Acetyl-D-phenylalanine; 2-Amino-5-oxohexanoate; Linatine; 2-Oxo-4-hydroxy-5-aminovalerate; Pyrrole-2-carboxylate; D-Histidine; Staphylopine; (2S)-2-Amino-4-{[(1R)-1-carboxy-2-(1H-imidazol-4-yl)ethyl]amino}butanoate; N-Acetyl-D-glutamate

## Related pathways
- Glycolysis / Gluconeogenesis; Citrate cycle (TCA cycle); Alanine, aspartate and glutamate metabolism; Glycine, serine and threonine metabolism; Cysteine and methionine metabolism; Lysine biosynthesis; Lysine degradation; Arginine and proline metabolism; Histidine metabolism; Phenylalanine metabolism; Peptidoglycan biosynthesis; Pyruvate metabolism
